# Arginine and proline metabolism - Rhodoblastus sp. SSC7
KEGG pathway rhj00330
Organism: Rhodoblastus sp. SSC7 (Prokaryotes > Bacteria > Alphaproteobacteria > Rhodoblastus)
The steps and any description are KEGG's general ones. This genome's genes are matched to them by orthology.
Only part of this genome's gene assignments is listed here.
Class: Metabolism > Amino acid metabolism

[Polyamine biosynthesis, arginine => ornithine => putrescine (module M00134, complete in this genome)]
(1) L-Arginine => L-Ornithine. L-Arginine + H2O <=> L-Ornithine + Urea (R00551, EC 3.5.3.1). Catalysed by arginase: rocF (HZY79_14530).
(2) L-Ornithine => Putrescine. L-Ornithine <=> Putrescine + CO2 (R00670, EC 4.1.1.17). Catalysed by ornithine decarboxylase: HZY79_07500.

[Proline degradation, proline => glutamate (module M00970, complete in this genome)]
(1) L-Proline => (S)-1-Pyrroline-5-carboxylate. L-Proline + Quinone <=> (S)-1-Pyrroline-5-carboxylate + Hydroquinone (R01253, EC 1.5.5.2). Catalysed by RHH-type transcriptional regulator, proline utilization regulon repressor / proline dehydrogenase / delta 1-pyrroline-5-carboxylate dehydrogenase: putA (HZY79_06275).
(2) (S)-1-Pyrroline-5-carboxylate <=> L-Glutamate 5-semialdehyde. L-Glutamate 5-semialdehyde <=> (S)-1-Pyrroline-5-carboxylate + H2O (R03314). Non-enzymatic.
(3) L-Glutamate 5-semialdehyde => L-Glutamate. L-Glutamate 5-semialdehyde + NADP+ + H2O <=> L-Glutamate + NADPH + H+ (R13148, EC 1.2.1.88). Catalysed by RHH-type transcriptional regulator, proline utilization regulon repressor / proline dehydrogenase / delta 1-pyrroline-5-carboxylate dehydrogenase: putA.

[GABA biosynthesis, eukaryotes, putrescine => GABA (module M00135, partly present)]
(1) Putrescine => N-Acetylputrescine. Reaction R01156.
(2) N-Acetylputrescine => N4-Acetylaminobutanal. N-Acetylputrescine + H2O + Oxygen <=> N4-Acetylaminobutanal + Ammonia + Hydrogen peroxide (R04025, EC 1.4.3.4). Catalysed by monoamine oxidase: HZY79_11155.
(3) N4-Acetylaminobutanal => 4-Acetamidobutanoate. N4-Acetylaminobutanal + NAD+ + H2O <=> 4-Acetamidobutanoate + NADH + H+ (R05050, EC 1.2.1.3). Catalysed by aldehyde dehydrogenase (NAD+): HZY79_09110.
(4) 4-Acetamidobutanoate => 4-Aminobutanoate. Reaction R01987.

[Proline biosynthesis, glutamate => proline (module M00015, partly present)]
(1) L-Glutamate => L-Glutamyl 5-phosphate. ATP + L-Glutamate <=> ADP + L-Glutamyl 5-phosphate (R00239, EC 2.7.2.11). Catalysed by glutamate 5-kinase: HZY79_04500.
(2) L-Glutamyl 5-phosphate => L-Glutamate 5-semialdehyde. Reaction R03313.
(3) L-Glutamate 5-semialdehyde <=> (S)-1-Pyrroline-5-carboxylate. L-Glutamate 5-semialdehyde <=> (S)-1-Pyrroline-5-carboxylate + H2O (R03314). Non-enzymatic.
(4) (S)-1-Pyrroline-5-carboxylate <=> L-Proline. L-Proline + NADP+ <=> (S)-1-Pyrroline-5-carboxylate + NADPH + H+ (R01251, EC 1.5.1.2). Catalysed by pyrroline-5-carboxylate reductase: HZY79_09425.

[Further reactions]
(S)-1-Pyrroline-5-carboxylate <=> L-Proline. L-Proline + NAD+ <=> (S)-1-Pyrroline-5-carboxylate + NADH + H+ (R01248, EC 1.5.1.2). Catalysed by pyrroline-5-carboxylate reductase: HZY79_09425.
4-Guanidinobutanamide => 4-Guanidinobutanoate. 4-Guanidinobutanamide + H2O <=> 4-Guanidinobutanoate + Ammonia (R03180, EC 3.5.1.4). Catalysed by amidase: HZY79_15280.
Agmatine => N-Carbamoylputrescine. Agmatine + H2O <=> N-Carbamoylputrescine + Ammonia (R01416, EC 3.5.3.12). Catalysed by agmatine deiminase: HZY79_08630.
4-Aminobutyraldehyde => 4-Aminobutanoate. 4-Aminobutyraldehyde + NADP+ + H2O <=> 4-Aminobutanoate + NADPH + H+ (R01986, EC 1.2.1.3). Catalysed by aldehyde dehydrogenase (NAD+): HZY79_09110.
4-Aminobutyraldehyde => 4-Aminobutanoate. 4-Aminobutyraldehyde + NAD+ + H2O <=> 4-Aminobutanoate + NADH + H+ (R02549, EC 1.2.1.3). Catalysed by aldehyde dehydrogenase (NAD+): HZY79_09110.
L-Glutamate 5-semialdehyde => L-Glutamate. L-Glutamate 5-semialdehyde + NAD+ + H2O <=> L-Glutamate + NADH + H+ (R00245, EC 1.2.1.88). Catalysed by RHH-type transcriptional regulator, proline utilization regulon repressor / proline dehydrogenase / delta 1-pyrroline-5-carboxylate dehydrogenase: putA.
(S)-1-Pyrroline-5-carboxylate => L-Glutamate. (S)-1-Pyrroline-5-carboxylate + NAD+ + 2 H2O <=> L-Glutamate + NADH + H+ (R00707, EC 1.2.1.88). Catalysed by RHH-type transcriptional regulator, proline utilization regulon repressor / proline dehydrogenase / delta 1-pyrroline-5-carboxylate dehydrogenase: putA.
L-1-Pyrroline-3-hydroxy-5-carboxylate => Hydroxyproline. Hydroxyproline + NAD+ <=> L-1-Pyrroline-3-hydroxy-5-carboxylate + NADH + H+ (R03291, EC 1.5.1.2). Catalysed by pyrroline-5-carboxylate reductase: HZY79_09425.
L-1-Pyrroline-3-hydroxy-5-carboxylate => Hydroxyproline. Hydroxyproline + NADP+ <=> L-1-Pyrroline-3-hydroxy-5-carboxylate + NADPH + H+ (R03293, EC 1.5.1.2). Catalysed by pyrroline-5-carboxylate reductase: HZY79_09425.
L-4-Hydroxyglutamate semialdehyde => L-erythro-4-Hydroxyglutamate. L-erythro-4-Hydroxyglutamate + NADH + H+ <=> L-4-Hydroxyglutamate semialdehyde + NAD+ + H2O (R05051, EC 1.2.1.88). Catalysed by RHH-type transcriptional regulator, proline utilization regulon repressor / proline dehydrogenase / delta 1-pyrroline-5-carboxylate dehydrogenase: putA.
L-erythro-4-Hydroxyglutamate => (4R)-4-Hydroxy-2-oxoglutarate. L-erythro-4-Hydroxyglutamate + 2-Oxoglutarate <=> (4R)-4-Hydroxy-2-oxoglutarate + L-Glutamate (R05052, EC 2.6.1.1). Catalysed by aspartate aminotransferase: HZY79_09175.
L-erythro-4-Hydroxyglutamate => (4R)-4-Hydroxy-2-oxoglutarate. D-Aspartate + (4R)-4-Hydroxy-2-oxoglutarate <=> Oxaloacetate + L-erythro-4-Hydroxyglutamate (R05053, EC 2.6.1.21). Catalysed by D-alanine transaminase: HZY79_06215.
L-1-Pyrroline-3-hydroxy-5-carboxylate => L-erythro-4-Hydroxyglutamate. L-1-Pyrroline-3-hydroxy-5-carboxylate + NAD+ + 2 H2O <=> L-erythro-4-Hydroxyglutamate + NADH + H+ (R04444, EC 1.2.1.88). Catalysed by RHH-type transcriptional regulator, proline utilization regulon repressor / proline dehydrogenase / delta 1-pyrroline-5-carboxylate dehydrogenase: putA.
L-1-Pyrroline-3-hydroxy-5-carboxylate => L-erythro-4-Hydroxyglutamate. L-1-Pyrroline-3-hydroxy-5-carboxylate + NADP+ + 2 H2O <=> L-erythro-4-Hydroxyglutamate + NADPH + H+ (R04445, EC 1.2.1.88). Catalysed by RHH-type transcriptional regulator, proline utilization regulon repressor / proline dehydrogenase / delta 1-pyrroline-5-carboxylate dehydrogenase: putA.
L-Proline <=> D-Proline (R01255, EC 5.1.1.4). Catalysed by proline racemase: HZY79_04710.

[Modules complete in this genome]
Polyamine biosynthesis, arginine => ornithine => putrescine (M00134)
Proline degradation, proline => glutamate (M00970)
